Pathway: Pentose phosphate pathway - Clavibacter seminis
KEGG pathway csei00030
Organism: Clavibacter seminis (Prokaryotes > Bacteria > Actinomycetota > Clavibacter)
The steps and any description are KEGG's general ones. This genome's genes are matched to them by orthology.
Only part of this genome's gene assignments is listed here.
Class: Metabolism > Carbohydrate metabolism

Pentose phosphate pathway, oxidative phase, glucose-6P => ribulose-5P (module M00006, complete in this genome)
(1) beta-D-Glucose 6-phosphate => D-Glucono-1,5-lactone 6-phosphate. beta-D-Glucose 6-phosphate + NADP+ <=> D-Glucono-1,5-lactone 6-phosphate + NADPH + H+ (R02736, EC 1.1.1.363, 1.1.1.49). Catalysed by glucose-6-phosphate 1-dehydrogenase: KYT88_05570, KYT88_07885, zwf (KYT88_09035). Alternatively: beta-D-Glucose 6-phosphate + NAD+ <=> D-Glucono-1,5-lactone 6-phosphate + NADH + H+ (R10907, EC 1.1.1.363). Catalysed by glucose-6-phosphate 1-dehydrogenase: KYT88_05570, KYT88_07885, zwf.
(2) D-Glucono-1,5-lactone 6-phosphate => 6-Phospho-D-gluconate. D-Glucono-1,5-lactone 6-phosphate + H2O <=> 6-Phospho-D-gluconate (R02035, EC 3.1.1.31). Catalysed by 6-phosphogluconolactonase: pgl (KYT88_09045).
(3) 6-Phospho-D-gluconate => D-Ribulose 5-phosphate. 6-Phospho-D-gluconate + NADP+ <=> D-Ribulose 5-phosphate + CO2 + NADPH + H+ (R01528, EC 1.1.1.44). Catalysed by 6-phosphogluconate dehydrogenase: gnd (KYT88_00015), gndA (KYT88_11825). Alternatively: 6-Phospho-D-gluconate + NAD+ <=> D-Ribulose 5-phosphate + CO2 + NADH + H+ (R10221, EC 1.1.1.343). Catalysed by 6-phosphogluconate dehydrogenase: gnd, gndA.

Formaldehyde assimilation, ribulose monophosphate pathway (module M00345, complete in this genome)
(1) D-Ribulose 5-phosphate + Formaldehyde <=> D-arabino-Hex-3-ulose 6-phosphate (R05338, EC 4.1.2.43). Catalysed by 3-hexulose-6-phosphate synthase: hxlA (KYT88_05840).
(2) D-arabino-Hex-3-ulose 6-phosphate <=> D-Fructose 6-phosphate (R05339, EC 5.3.1.27). Catalysed by 6-phospho-3-hexuloisomerase: hxlB (KYT88_05845).
(3) D-Fructose 6-phosphate => D-Fructose 1,6-bisphosphate. ATP + D-Fructose 6-phosphate <=> ADP + D-Fructose 1,6-bisphosphate (R00756, EC 2.7.1.11). Catalysed by ATP-dependent phosphofructokinase / diphosphate-dependent phosphofructokinase: KYT88_02935.
(4) D-Fructose 1,6-bisphosphate <=> D-Glyceraldehyde 3-phosphate. D-Fructose 1,6-bisphosphate <=> Glycerone phosphate + D-Glyceraldehyde 3-phosphate (R01068, EC 4.1.2.13). Catalysed by fructose-bisphosphate aldolase, class II: fbaA (KYT88_11585).

Pentose phosphate pathway, non-oxidative phase, fructose-6P => ribose-5P (module M00007, complete in this genome)
(1) D-Fructose 6-phosphate + D-Glyceraldehyde 3-phosphate <=> D-Erythrose 4-phosphate + D-Xylulose 5-phosphate (R01067, EC 2.2.1.1). Catalysed by transketolase: tkt (KYT88_09020).
(2) D-Erythrose 4-phosphate + D-Fructose 6-phosphate <=> Sedoheptulose 7-phosphate + D-Glyceraldehyde 3-phosphate. Sedoheptulose 7-phosphate + D-Glyceraldehyde 3-phosphate <=> D-Erythrose 4-phosphate + D-Fructose 6-phosphate (R08575, EC 2.2.1.2). Catalysed by transaldolase: tal (KYT88_09025).
(3) Sedoheptulose 7-phosphate + D-Glyceraldehyde 3-phosphate <=> D-Ribose 5-phosphate + D-Xylulose 5-phosphate (R01641, EC 2.2.1.1). Catalysed by transketolase: tkt.
(4) D-Xylulose 5-phosphate <=> D-Ribulose 5-phosphate. D-Ribulose 5-phosphate <=> D-Xylulose 5-phosphate (R01529, EC 5.1.3.1). Catalysed by ribulose-phosphate 3-epimerase: rpe (KYT88_09220).
(5) D-Ribulose 5-phosphate <=> D-Ribose 5-phosphate. Reaction R01056.

Pentose phosphate pathway (Pentose phosphate cycle) (module M00004, partly present)
(1) beta-D-Glucose 6-phosphate => D-Glucono-1,5-lactone 6-phosphate. Reaction R02736 (KYT88_05570, KYT88_07885, zwf), as in step 1 of module M00006. Alternatively: Reaction R10907 (KYT88_05570, KYT88_07885, zwf), as in step 1 of module M00006.
(2) D-Glucono-1,5-lactone 6-phosphate => 6-Phospho-D-gluconate. Reaction R02035 (pgl), as in step 2 of module M00006.
(3) 6-Phospho-D-gluconate => D-Ribulose 5-phosphate. Reaction R01528 (gnd, gndA), as in step 3 of module M00006. Alternatively: Reaction R10221 (gnd, gndA), as in step 3 of module M00006.
(4) D-Ribulose 5-phosphate <=> D-Xylulose 5-phosphate. Reaction R01529 (rpe), as in step 4 of module M00007.
(5) From the product of step 3: D-Ribulose 5-phosphate <=> D-Ribose 5-phosphate. Reaction R01056.
(6) D-Ribose 5-phosphate + D-Xylulose 5-phosphate <=> Sedoheptulose 7-phosphate + D-Glyceraldehyde 3-phosphate. Reaction R01641 (tkt), as in step 3 of module M00007.
(7) Sedoheptulose 7-phosphate + D-Glyceraldehyde 3-phosphate <=> D-Erythrose 4-phosphate + D-Fructose 6-phosphate. Reaction R08575 (tal), as in step 2 of module M00007.
(8) D-Erythrose 4-phosphate + D-Xylulose 5-phosphate <=> D-Fructose 6-phosphate + D-Glyceraldehyde 3-phosphate. Reaction R01067 (tkt), as in step 1 of module M00007.
(9) D-Fructose 6-phosphate <=> alpha-D-Glucose 6-phosphate. alpha-D-Glucose 6-phosphate <=> D-Fructose 6-phosphate (R13199, EC 5.3.1.9). Catalysed by glucose-6-phosphate isomerase: KYT88_09030.
(10) alpha-D-Glucose 6-phosphate <=> beta-D-Glucose 6-phosphate (R02739, EC 5.3.1.9). Catalysed by glucose-6-phosphate isomerase: KYT88_09030.

Further reactions
D-Ribose 5-phosphate <=> 5-Phospho-alpha-D-ribose 1-diphosphate. ATP + D-Ribose 5-phosphate <=> AMP + 5-Phospho-alpha-D-ribose 1-diphosphate (R01049, EC 2.7.6.1). Catalysed by ribose-phosphate pyrophosphokinase: KYT88_11835.
D-Fructose 6-phosphate <=> D-Fructose 1,6-bisphosphate. Diphosphate + D-Fructose 6-phosphate <=> Orthophosphate + D-Fructose 1,6-bisphosphate (R00764, EC 2.7.1.90). Catalysed by ATP-dependent phosphofructokinase / diphosphate-dependent phosphofructokinase: KYT88_02935.
D-Fructose 1,6-bisphosphate => D-Fructose 6-phosphate. D-Fructose 1,6-bisphosphate + H2O <=> D-Fructose 6-phosphate + Orthophosphate (R00762, EC 3.1.3.11). Catalysed by fructose-1,6-bisphosphatase II: glpX (KYT88_14245).
alpha-D-Glucose 6-phosphate <=> beta-D-Fructose 6-phosphate (R02740, EC 5.3.1.9). Catalysed by glucose-6-phosphate isomerase: KYT88_09030.
alpha-D-Ribose 1-phosphate <=> D-Ribose 5-phosphate (R01057, EC 5.4.2.2). Catalysed by phosphoglucomutase: pgm (KYT88_02450).
2-Deoxy-D-ribose 5-phosphate <=> D-Glyceraldehyde 3-phosphate. 2-Deoxy-D-ribose 5-phosphate <=> D-Glyceraldehyde 3-phosphate + Acetaldehyde (R01066, EC 4.1.2.4). Catalysed by deoxyribose-phosphate aldolase: deoC (KYT88_15310).
D-Ribose 1,5-bisphosphate => 5-Phospho-alpha-D-ribose 1-diphosphate. D-Ribose 1,5-bisphosphate + ATP <=> 5-Phospho-alpha-D-ribose 1-diphosphate + ADP (R06836, EC 2.7.4.23). Catalysed by ribose 1,5-bisphosphokinase: phnN (KYT88_01635).

Modules complete in this genome
Formaldehyde assimilation, ribulose monophosphate pathway (M00345)
PRPP biosynthesis, ribose-5P => PRPP (M00005)
Pentose phosphate pathway, oxidative phase, glucose-6P => ribulose-5P (M00006)
Pentose phosphate pathway, non-oxidative phase, fructose-6P => ribose-5P (M00007)
